# Amino acid metabolism > amino acid degradation > arginine > urease accessory protein activities

Organism: Beta vulgaris subsp. vulgaris
Source: MapMan bin assignment (MapMan store resource 534)

Amino acid metabolism > amino acid degradation > arginine > urease accessory protein activities > urease accessory protein (ureD) (1):
bv7_160740_shwg

Amino acid metabolism > amino acid degradation > arginine > urease accessory protein activities > urease accessory protein (ureF) (1):
bv4_074390_ourj

Amino acid metabolism > amino acid degradation > arginine > urease accessory protein activities > urease accessory protein (ureG) (1):
bv5_124330_ayrk

Identifier: 4.6.1.3
Parent bin: Amino acid metabolism > amino acid degradation > arginine
Child terms with annotated genes: Amino acid metabolism > amino acid degradation > arginine > urease accessory protein activities > urease accessory protein (ureD) (1); Amino acid metabolism > amino acid degradation > arginine > urease accessory protein activities > urease accessory protein (ureF) (1); Amino acid metabolism > amino acid degradation > arginine > urease accessory protein activities > urease accessory protein (ureG) (1)
